MapMan bin: Cellular respiration > oxidative phosphorylation > ATP synthase complex > assembly > chaperone (ATP12)
Species: Solanum tuberosum
Database: MapMan bin assignment (PLAZA 5.0)
Identifier: 2.4.6.3.3
Parent bin: Cellular respiration > oxidative phosphorylation > ATP synthase complex > assembly

Genes assigned to this bin (1):
- LOC102589588 (ATP synthase mitochondrial F1 complex assembly factor 2)
